Organism: Homo sapiens

Predicted complexes listed under this subunit:
1. [this subunit], CHDH [hu.MAP3]
2. [this subunit], CHDH, HDHD5 [hu.MAP3]

Subunit: ATP5MGL